Organism: Oropetium thomaeum
Source: MapMan bin assignment (PLAZA 5.0)

Component RFC2 (1):
Ot_Chr5_g04034

Component RFC3 (1):
Ot_Chr4_g07828

Component RFC4 (1):
Ot_Chr2_g10812

Component RFC5 (1):
Ot_Chr1_g04380

MapMan bin: Cell cycle organisation > DNA replication > elongation > DNA-tracking platform > PCNA sliding clamp loader complex
Identifier: 13.2.3.4.2
Parent bin: Cell cycle organisation > DNA replication > elongation > DNA-tracking platform
Child terms with annotated genes: Cell cycle organisation > DNA replication > elongation > DNA-tracking platform > PCNA sliding clamp loader complex > component RFC2 (1); Cell cycle organisation > DNA replication > elongation > DNA-tracking platform > PCNA sliding clamp loader complex > component RFC3 (1); Cell cycle organisation > DNA replication > elongation > DNA-tracking platform > PCNA sliding clamp loader complex > component RFC4 (1); Cell cycle organisation > DNA replication > elongation > DNA-tracking platform > PCNA sliding clamp loader complex > component RFC5 (1)
